Organism: Lotus japonicus
Source: MapMan bin assignment (PLAZA 5.0)

Genes assigned to this bin (2):
- Lj4g0000859
- Lj4g0013436

MapMan bin: Protein biosynthesis > ribosome biogenesis > small ribosomal subunit (SSU) > SSU proteome > component RPS16
Identifier: 17.1.3.1.18
Parent bin: Protein biosynthesis > ribosome biogenesis > small ribosomal subunit (SSU) > SSU proteome
